Organism: Streptomyces boncukensis. Proteins placed by automatic annotation (unreviewed entries).

Sub-pathway: 7,8-diaminononanoate from 8-amino-7-oxononanoate (SAM route)
Step 1 of 1: adenosylmethionine--8-amino-7-oxononanoate transaminase (EC 2.6.1.62). Genes: bioA (G5C65_16170, A0A6G4WXA2)
  (8S)-8-amino-7-oxononanoate + S-adenosyl-L-methionine = S-adenosyl-4-methylsulfanyl-2-oxobutanoate + (7R,8S)-7,8-diammoniononanoate [RHEA:16861]

Sub-pathway: biotin from 7,8-diaminononanoate
Step 2 of 2: biotin synthase (EC 2.8.1.6). Genes: bioB (G5C65_16175, A0A6G4WX52)
  (4R,5S)-dethiobiotin + (sulfur carrier)-SH + 2 reduced [2Fe-2S]-[ferredoxin] + 2 S-adenosyl-L-methionine = (sulfur carrier)-H + biotin + 2 5'-deoxyadenosine + 2 L-methionine + 2 oxidized [2Fe-2S]-[ferredoxin] [RHEA:22060]

Not placed at a step:
Other members. Genes: bioD (G5C65_16165, A0A6G4WZB7)

Pathway: biotin biosynthesis (cofactor biosynthesis) in Streptomyces boncukensis.
